Pentose phosphate pathway in Leifsonia aquatica

Class: Carbohydrate degradation. Proteins placed by automatic annotation (unreviewed entries).

Sub-pathway: D-glyceraldehyde 3-phosphate and beta-D-fructose 6-phosphate from D-ribose 5-phosphate and D-xylulose 5-phosphate (non-oxidative stage)
Step 2 of 3: transaldolase (EC 2.2.1.2). Genes: tal (FHX33_001290, A0A7W4UVK1)
  D-sedoheptulose 7-phosphate + D-glyceraldehyde 3-phosphate = D-erythrose 4-phosphate + beta-D-fructose 6-phosphate [RHEA:17053]

Sub-pathway: D-ribulose 5-phosphate from D-glucose 6-phosphate (oxidative stage)
Step 1 of 3: glucose-6-phosphate dehydrogenase (NADP(+)) (EC 1.1.1.49); glucose-6-phosphate dehydrogenase [NAD(P)(+)] (EC 1.1.1.363). Genes: zwf (FHX33_000760, A0A7W4UTN2), zwf (FHX33_001292, A0A7W4YJ75)
  D-glucose 6-phosphate + NADP(+) = 6-phospho-D-glucono-1,5-lactone + NADPH + H(+) [RHEA:15841]
Step 2 of 3: 6-phosphogluconolactonase (EC 3.1.1.31). Genes: pgl (FHX33_001294, A0A7W4YIL7)
  6-phospho-D-glucono-1,5-lactone + H2O = 6-phospho-D-gluconate + H(+) [RHEA:12556]
Step 3 of 3: phosphogluconate dehydrogenase (NADP(+)-dependent, decarboxylating) (EC 1.1.1.44). Genes: FHX33_001781 (A0A7W4UVF1)
  6-phospho-D-gluconate + NADP(+) = D-ribulose 5-phosphate + CO2 + NADPH [RHEA:10116]
